etoposide pharmacokinetics pathway
Mus musculus, Rat Genome Database Pathway Ontology annotations

The pathway of processing - absorption, distribution, metabolism or elimination - of etoposide. Genetic variations can result in changes in the availability of the drug.

Identifier: PW:0002345
Parent terms: is a etoposide drug pathway
Evidence codes: ISO sequence orthology

Genes annotated directly: ISO from SMPDB (20):
- Erp29 (endoplasmic reticulum protein 29)
- Hyou1 (hypoxia up-regulated 1)
- Ppib (peptidylprolyl isomerase B)
- Abcb1a (ATP-binding cassette, sub-family B member 1A)
- Pdia2 (protein disulfide isomerase associated 2)
- Abcc3 (ATP-binding cassette, sub-family C member 3)
- Ptgs1 (prostaglandin-endoperoxide synthase 1)
- Pdia4 (protein disulfide isomerase associated 4)
- Ptgs2 (prostaglandin-endoperoxide synthase 2)
- Ugt1a1 (UDP glucuronosyltransferase 1 family, polypeptide A1)
- Sdf2l1 (stromal cell-derived factor 2-like 1)
- Pdia6 (protein disulfide isomerase associated 6)
- Top2b (topoisomerase (DNA) II beta)
- Hsp90b1 (heat shock protein 90, beta (Grp94), member 1)
- Top2a (topoisomerase (DNA) II alpha)
- Cyp3a11 (cytochrome P450, family 3, subfamily a, polypeptide 11)
- Cyp3a13 (cytochrome P450, family 3, subfamily a, polypeptide 13)
- Dnajb11 (DnaJ heat shock protein family (Hsp40) member B11)
- Mpo (myeloperoxidase)
- Hspa5 (heat shock protein family A (Hsp70) member 5)
